Molybdopterin biosynthesis in Nocardiopsis gilva YIM 90087

Class: Cofactor biosynthesis. Proteins placed by automatic annotation (unreviewed entries).

Member: molybdopterin molybdotransferase (EC 2.10.1.1). Genes: CDO52_06235 (A0A223S2U5), CDO52_10615 (A0A223S4U9)
  adenylyl-molybdopterin + molybdate = Mo-molybdopterin + AMP + H(+) [RHEA:35047]
Member: GTP 3',8-cyclase (EC 4.1.99.22). Genes: moaA (CDO52_13370, A0A223S6C3)
  GTP + AH2 + S-adenosyl-L-methionine = (8S)-3',8-cyclo-7,8-dihydroguanosine 5'-triphosphate + 5'-deoxyadenosine + L-methionine + A + H(+) [RHEA:49576]
Member: cyclic pyranopterin monophosphate synthase (EC 4.6.1.17). Genes: moaC (CDO52_06240, A0A223S2T4)
  (8S)-3',8-cyclo-7,8-dihydroguanosine 5'-triphosphate = cyclic pyranopterin phosphate + diphosphate [RHEA:49580]
